A KEGG organism pathway
Organism: Providencia manganoxydans (Prokaryotes > Bacteria > Enterobacteria > Providencia)
Genes are placed on KEGG's reference pathway by orthology. The organism may not use every step.
Only part of this genome's gene assignments is listed here.

## Reaction sequence 1
1) D-Glyceraldehyde 3-phosphate + Pyruvate <=> 1-Deoxy-D-xylulose 5-phosphate. Pyruvate + D-Glyceraldehyde 3-phosphate <=> 1-Deoxy-D-xylulose 5-phosphate + CO2 (R05636, EC 2.2.1.7). Catalysed by 1-deoxy-D-xylulose-5-phosphate synthase: dxs (JI723_03880).
2) 1-Deoxy-D-xylulose 5-phosphate => 2-C-Methyl-D-erythritol 4-phosphate. 2-C-Methyl-D-erythritol 4-phosphate + NADP+ <=> 1-Deoxy-D-xylulose 5-phosphate + NADPH + H+ (R05688, EC 1.1.1.267). Catalysed by 1-deoxy-D-xylulose-5-phosphate reductoisomerase: ispC (JI723_15730).
3) 2-C-Methyl-D-erythritol 4-phosphate => 4-(Cytidine 5'-diphospho)-2-C-methyl-D-erythritol. 2-C-Methyl-D-erythritol 4-phosphate + CTP <=> 4-(Cytidine 5'-diphospho)-2-C-methyl-D-erythritol + Diphosphate (R05633, EC 2.7.7.60). Catalysed by 2-C-methyl-D-erythritol 4-phosphate cytidylyltransferase: ispD (JI723_05055).
4) 4-(Cytidine 5'-diphospho)-2-C-methyl-D-erythritol => 2-Phospho-4-(cytidine 5'-diphospho)-2-C-methyl-D-erythritol. 4-(Cytidine 5'-diphospho)-2-C-methyl-D-erythritol + ATP <=> 2-Phospho-4-(cytidine 5'-diphospho)-2-C-methyl-D-erythritol + ADP (R05634, EC 2.7.1.148). Catalysed by 4-diphosphocytidyl-2-C-methyl-D-erythritol kinase: ispE (JI723_11195).
5) 2-Phospho-4-(cytidine 5'-diphospho)-2-C-methyl-D-erythritol => 2-C-Methyl-D-erythritol 2,4-cyclodiphosphate. 2-Phospho-4-(cytidine 5'-diphospho)-2-C-methyl-D-erythritol <=> 2-C-Methyl-D-erythritol 2,4-cyclodiphosphate + CMP (R05637, EC 4.6.1.12). Catalysed by 2-C-methyl-D-erythritol 2,4-cyclodiphosphate synthase: ispF (JI723_05060).
6) 2-C-Methyl-D-erythritol 2,4-cyclodiphosphate => 1-Hydroxy-2-methyl-2-butenyl 4-diphosphate. 2-C-Methyl-D-erythritol 2,4-cyclodiphosphate + 2 Reduced ferredoxin <=> 1-Hydroxy-2-methyl-2-butenyl 4-diphosphate + H2O + 2 Oxidized ferredoxin (R08689, EC 1.17.7.1). Catalysed by (E)-4-hydroxy-3-methylbut-2-enyl-diphosphate synthase: ispG (JI723_07380). Alternatively: 1-Hydroxy-2-methyl-2-butenyl 4-diphosphate + H2O + Oxidized flavodoxin <=> 2-C-Methyl-D-erythritol 2,4-cyclodiphosphate + Reduced flavodoxin (R10859, EC 1.17.7.3). Catalysed by (E)-4-hydroxy-3-methylbut-2-enyl-diphosphate synthase: ispG.
7) 1-Hydroxy-2-methyl-2-butenyl 4-diphosphate => Isopentenyl diphosphate. 1-Hydroxy-2-methyl-2-butenyl 4-diphosphate + 2 Reduced ferredoxin + 2 H+ <=> Isopentenyl diphosphate + 2 Oxidized ferredoxin + H2O (R05884, EC 1.17.7.4). Catalysed by 4-hydroxy-3-methylbut-2-en-1-yl diphosphate reductase: ispH (JI723_03645).
8) Isopentenyl diphosphate <=> Dimethylallyl diphosphate (R01123, EC 5.3.3.2). Catalysed by isopentenyl-diphosphate Delta-isomerase: idi (JI723_03190).

## Reaction sequence 2 (genes listed for only part of it)
1) Dimethylallyl diphosphate + Isopentenyl diphosphate => Geranyl diphosphate. Dimethylallyl diphosphate + Isopentenyl diphosphate <=> Diphosphate + Geranyl diphosphate (R01658, EC 2.5.1.1). Catalysed by farnesyl diphosphate synthase: ispA (JI723_03885).
2) Geranyl diphosphate + Isopentenyl diphosphate => trans,trans-Farnesyl diphosphate. Geranyl diphosphate + Isopentenyl diphosphate <=> Diphosphate + trans,trans-Farnesyl diphosphate (R02003, EC 2.5.1.10). Catalysed by farnesyl diphosphate synthase: ispA.
3) trans,trans-Farnesyl diphosphate + Isopentenyl diphosphate => Geranylgeranyl diphosphate. Reaction R02061.

## Further reactions
  Acetyl-CoA <=> Acetoacetyl-CoA. 2 Acetyl-CoA <=> CoA + Acetoacetyl-CoA (R00238, EC 2.3.1.9). Catalysed by acetyl-CoA C-acetyltransferase: JI723_00680.
  1-Hydroxy-2-methyl-2-butenyl 4-diphosphate => Dimethylallyl diphosphate. Dimethylallyl diphosphate + 2 Oxidized ferredoxin + H2O <=> 1-Hydroxy-2-methyl-2-butenyl 4-diphosphate + 2 Reduced ferredoxin + 2 H+ (R08210, EC 1.17.7.4). Catalysed by 4-hydroxy-3-methylbut-2-en-1-yl diphosphate reductase: ispH.
  trans,trans-Farnesyl diphosphate => di-trans,poly-cis-Undecaprenyl diphosphate. trans,trans-Farnesyl diphosphate + 8 Isopentenyl diphosphate <=> di-trans,poly-cis-Undecaprenyl diphosphate + 8 Diphosphate (R06447, EC 2.5.1.31). Catalysed by undecaprenyl diphosphate synthase: ispU (JI723_15725).
  trans,trans-Farnesyl diphosphate => all-trans-Octaprenyl diphosphate. trans,trans-Farnesyl diphosphate + 5 Isopentenyl diphosphate <=> all-trans-Octaprenyl diphosphate + 5 Diphosphate (R09248, EC 2.5.1.90). Catalysed by octaprenyl-diphosphate synthase: ispB (JI723_18205).

The pathway described above: Terpenoid backbone biosynthesis - Providencia manganoxydans
KEGG pathway pmag00900
Class: Metabolism > Metabolism of terpenoids and polyketides

Terpenoids, also known as isoprenoids, are a large class of natural products consisting of isoprene (C5) units. There are two biosynthetic pathways, the mevalonate pathway and the non-mevalonate pathway or the MEP/DOXP pathway, for the terpenoid building blocks: isopentenyl diphosphate (IPP) and dimethylallyl diphosphate (DMAPP). The action of prenyltransferases then generates higher-order building blocks: geranyl diphosphate (GPP), farsenyl diphosphate (FPP), and geranylgeranyl diphosphate (GGPP), which are the precursors of monoterpenoids (C10), sesquiterpenoids (C15), and diterpenoids (C20), respectively. Condensation of these building blocks gives rise to the precursors of sterols (C30) and carotenoids (C40). The MEP/DOXP pathway is absent in higher animals and fungi, but in green plants the MEP/DOXP and mevalonate pathways co-exist in separate cellular compartments. The MEP/DOXP pathway, operating in the plastids, is responsible for the formation of essential oil monoterpenes and linalyl acetate, some sesquiterpenes, diterpenes, and carotenoids and phytol. The mevalonate pathway, operating in the cytosol, gives rise to triterpenes, sterols, and most sesquiterpenes.

## Modules complete in this genome
  C10-C20 isoprenoid biosynthesis, bacteria (M00364)
  C5 isoprenoid biosynthesis, non-mevalonate pathway (M00096)
